Organism: [Clostridium] cellulosi. Proteins placed by automatic annotation (unreviewed entries).

Sub-pathway: (S)-tetrahydrodipicolinate from L-aspartate
Step 1 of 4: aspartate kinase (EC 2.7.2.4). Genes: lysC (CCDG5_0137, A0A078KI97)
  L-aspartate + ATP = 4-phospho-L-aspartate + ADP [RHEA:23776]
Step 3 of 4: 4-hydroxy-tetrahydrodipicolinate synthase (EC 4.3.3.7). Genes: dapA (CCDG5_1085, A0A078KNT4)
  L-aspartate 4-semialdehyde + pyruvate = (2S,4S)-4-hydroxy-2,3,4,5-tetrahydrodipicolinate + H2O + H(+) [RHEA:34171]
Step 4 of 4: 4-hydroxy-tetrahydrodipicolinate reductase (EC 1.17.1.8). Genes: dapB (CCDG5_1086, A0A078KP13)
  (S)-2,3,4,5-tetrahydrodipicolinate + NAD(+) + H2O = (2S,4S)-4-hydroxy-2,3,4,5-tetrahydrodipicolinate + NADH + H(+) [RHEA:35323]
  (S)-2,3,4,5-tetrahydrodipicolinate + NADP(+) + H2O = (2S,4S)-4-hydroxy-2,3,4,5-tetrahydrodipicolinate + NADPH + H(+) [RHEA:35331]

Sub-pathway: LL-2,6-diaminopimelate from (S)-tetrahydrodipicolinate (aminotransferase route)
Step 1 of 1: LL-diaminopimelate aminotransferase (EC 2.6.1.83). Genes: dapL (CCDG5_0888, A0A078KNC3)
  (2S,6S)-2,6-diaminopimelate + 2-oxoglutarate = (S)-2,3,4,5-tetrahydrodipicolinate + L-glutamate + H2O + H(+) [RHEA:23988]

Sub-pathway: DL-2,6-diaminopimelate from LL-2,6-diaminopimelate
Step 1 of 1: diaminopimelate epimerase (EC 5.1.1.7). Genes: dapF (CCDG5_0889, A0A078KNG2)
  (2S,6S)-2,6-diaminopimelate = meso-2,6-diaminopimelate [RHEA:15393]

Sub-pathway: L-lysine from DL-2,6-diaminopimelate
Step 1 of 1: diaminopimelate decarboxylase (EC 4.1.1.20). Genes: lysA (CCDG5_1127, A0A078KSZ9)
  meso-2,6-diaminopimelate + H(+) = L-lysine + CO2 [RHEA:15101]

Pathway: L-lysine biosynthesis via DAP pathway (amino-acid biosynthesis) in [Clostridium] cellulosi.
